Glycerolipid metabolism in Yarrowia lipolytica CLIB122
Subsystem of eciYali_batch (ecModels, model), a genome-scale metabolic model of Yarrowia lipolytica CLIB122. It holds 84 reactions and 29 genes.

- H2O + tributyrin -> butyrate + dibutyrin in the extracellular. extracellular tributyrin hydrolysis (EC 3.1.1.3), encoded by YALI0A20350g. Reaction curated by previous model reconstruction (iNL895, iYL619_PCP, etc.)
- H2O + dibutyrin -> butyrate + monobutyrate in the extracellular. extracellular dibutyrin hydrolysis (EC 3.1.1.34), encoded by YALI0A20350g. Reaction curated by previous model reconstruction (iNL895, iYL619_PCP, etc.)
- H2O [extracellular] + monobutyrate [extracellular] + 1.7751e-08 prot_F2Z5Z7 [cytoplasm] + 1.7751e-08 prot_Q6C8J2 [cytoplasm] -> glycerol [extracellular] + butyrate [extracellular]. extracellular monobutyrate hydrolysis (No1), encoded by YALI0D19184g and YALI0B09361g.
- 2-methylbutanal + H+ + NADPH -> pmet_y000168 in the cytoplasm. aldehyde dehydrogenase (2-methylbutanol, NADP) (arm), encoded by YALI0A15906g or YALI0B07117g or YALI0B21780g or YALI0C09119g or YALI0C13508g or YALI0D04092g or YALI0E18348g or YALI0F06974g or YALI0F18590g.
- 1.8624e-05 prot_Q6CGV3 + pmet_y000168 -> 2-methylbutanol + NADP(+) in the cytoplasm. aldehyde dehydrogenase (2-methylbutanol, NADP) (No1), encoded by YALI0A15906g.
- acetaldehyde + H2O + NADP(+) -> pmet_y000173 in the cytoplasm. aldehyde dehydrogenase (acetaldehyde, NADP) (arm), encoded by YALI0C03025g or YALI0D07942g or YALI0E00264g or YALI0F04444g.
- 1.41e-05 prot_Q6CD79 + pmet_y000173 -> acetate + 2 H+ + NADPH in the cytoplasm. aldehyde dehydrogenase (acetaldehyde, NADP) (No1), encoded by YALI0C03025g.
- 7.7375e-06 prot_Q6C9V7 + pmet_y000173 -> acetate + 2 H+ + NADPH in the cytoplasm. aldehyde dehydrogenase (acetaldehyde, NADP) (No2), encoded by YALI0D07942g.
- 1.41e-05 prot_Q6C7J6 + pmet_y000173 -> acetate + 2 H+ + NADPH in the cytoplasm. aldehyde dehydrogenase (acetaldehyde, NADP) (No3), encoded by YALI0E00264g.
- 7.7375e-06 prot_Q6C2W9 + pmet_y000173 -> acetate + 2 H+ + NADPH in the cytoplasm. aldehyde dehydrogenase (acetaldehyde, NADP) (No4), encoded by YALI0F04444g.
- H2O + indol-3-ylacetaldehyde + NADP(+) -> pmet_y000177 in the cytoplasm. aldehyde dehydrogenase (indole-3-acetaldehyde, NADP) (arm), encoded by YALI0C03025g or YALI0D07942g or YALI0E00264g or YALI0F04444g.
- 4.1152e-06 prot_Q6CD79 + pmet_y000177 -> 2 H+ + indole-3-acetate + NADPH in the cytoplasm. aldehyde dehydrogenase (indole-3-acetaldehyde, NADP) (No1), encoded by YALI0C03025g.
- 5.2411e-06 prot_Q6C9V7 + pmet_y000177 -> 2 H+ + indole-3-acetate + NADPH in the cytoplasm. aldehyde dehydrogenase (indole-3-acetaldehyde, NADP) (No2), encoded by YALI0D07942g.
- 4.1152e-06 prot_Q6C7J6 + pmet_y000177 -> 2 H+ + indole-3-acetate + NADPH in the cytoplasm. aldehyde dehydrogenase (indole-3-acetaldehyde, NADP) (No3), encoded by YALI0E00264g.
- 5.2411e-06 prot_Q6C2W9 + pmet_y000177 -> 2 H+ + indole-3-acetate + NADPH in the cytoplasm. aldehyde dehydrogenase (indole-3-acetaldehyde, NADP) (No4), encoded by YALI0F04444g.
- glycerol + NADP(+) -> pmet_y000487 in the cytoplasm. glycerol dehydrogenase (NADP-dependent) (arm), encoded by YALI0A15906g or YALI0B07117g or YALI0B21780g or YALI0C09119g or YALI0C13508g or YALI0D04092g or YALI0E18348g or YALI0F06974g or YALI0F18590g.
- 1.8624e-05 prot_Q6CGV3 + pmet_y000487 -> H+ + NADPH + glycerone in the cytoplasm. glycerol dehydrogenase (NADP-dependent) (No1), encoded by YALI0A15906g.
- ATP + glycerone -> pmet_y000354 in the cytoplasm. dihydroxyacetone kinase (arm), encoded by YALI0E20691g or YALI0F09273g.
- pmet_y000354 + 1.1564e-05 prot_Q6C564 -> ADP + dihydroxyacetone phosphate + H+ in the cytoplasm. dihydroxyacetone kinase (No1), encoded by YALI0E20691g.
- pmet_y000354 + 1.1564e-05 prot_Q6C2B3 -> ADP + dihydroxyacetone phosphate + H+ in the cytoplasm. dihydroxyacetone kinase (No2), encoded by YALI0F09273g.
- 1.8624e-05 prot_Q6CFG7 + pmet_y000487 -> H+ + NADPH + glycerone in the cytoplasm. glycerol dehydrogenase (NADP-dependent) (No2), encoded by YALI0B07117g.
- 1.8624e-05 prot_Q6CDR7 + pmet_y000487 -> H+ + NADPH + glycerone in the cytoplasm. glycerol dehydrogenase (NADP-dependent) (No3), encoded by YALI0B21780g.
- 1.8624e-05 prot_Q6CCI5 + pmet_y000487 -> H+ + NADPH + glycerone in the cytoplasm. glycerol dehydrogenase (NADP-dependent) (No4), encoded by YALI0C09119g.
- 1.8624e-05 prot_Q6CC16 + pmet_y000487 -> H+ + NADPH + glycerone in the cytoplasm. glycerol dehydrogenase (NADP-dependent) (No5), encoded by YALI0C13508g.
- 1.8624e-05 prot_Q6CAC3 + pmet_y000487 -> H+ + NADPH + glycerone in the cytoplasm. glycerol dehydrogenase (NADP-dependent) (No6), encoded by YALI0D04092g.
- 1.8624e-05 prot_Q6C5G1 + pmet_y000487 -> H+ + NADPH + glycerone in the cytoplasm. glycerol dehydrogenase (NADP-dependent) (No7), encoded by YALI0E18348g.
- 1.8624e-05 prot_Q6C2L0 + pmet_y000487 -> H+ + NADPH + glycerone in the cytoplasm. glycerol dehydrogenase (NADP-dependent) (No8), encoded by YALI0F06974g.
- 1.8624e-05 prot_Q6C177 + pmet_y000487 -> H+ + NADPH + glycerone in the cytoplasm. glycerol dehydrogenase (NADP-dependent) (No9), encoded by YALI0F18590g.
- 1.8624e-05 prot_Q6CFG7 + pmet_y000168 -> 2-methylbutanol + NADP(+) in the cytoplasm. aldehyde dehydrogenase (2-methylbutanol, NADP) (No2), encoded by YALI0B07117g.
- 1.8624e-05 prot_Q6CDR7 + pmet_y000168 -> 2-methylbutanol + NADP(+) in the cytoplasm. aldehyde dehydrogenase (2-methylbutanol, NADP) (No3), encoded by YALI0B21780g.
- 1.8624e-05 prot_Q6CCI5 + pmet_y000168 -> 2-methylbutanol + NADP(+) in the cytoplasm. aldehyde dehydrogenase (2-methylbutanol, NADP) (No4), encoded by YALI0C09119g.
- 1.8624e-05 prot_Q6CC16 + pmet_y000168 -> 2-methylbutanol + NADP(+) in the cytoplasm. aldehyde dehydrogenase (2-methylbutanol, NADP) (No5), encoded by YALI0C13508g.
- 1.8624e-05 prot_Q6CAC3 + pmet_y000168 -> 2-methylbutanol + NADP(+) in the cytoplasm. aldehyde dehydrogenase (2-methylbutanol, NADP) (No6), encoded by YALI0D04092g.
- 1.8624e-05 prot_Q6C5G1 + pmet_y000168 -> 2-methylbutanol + NADP(+) in the cytoplasm. aldehyde dehydrogenase (2-methylbutanol, NADP) (No7), encoded by YALI0E18348g.
- 1.8624e-05 prot_Q6C2L0 + pmet_y000168 -> 2-methylbutanol + NADP(+) in the cytoplasm. aldehyde dehydrogenase (2-methylbutanol, NADP) (No8), encoded by YALI0F06974g.
- 1.8624e-05 prot_Q6C177 + pmet_y000168 -> 2-methylbutanol + NADP(+) in the cytoplasm. aldehyde dehydrogenase (2-methylbutanol, NADP) (No9), encoded by YALI0F18590g.
- acetaldehyde + H2O + NAD -> pmet_y000174 in the mitochondrion. aldehyde dehydrogenase (acetylaldehyde, NAD) (arm), encoded by YALI0C03025g or YALI0D07942g or YALI0E00264g or YALI0F04444g.
- 1.41e-05 prot_Q6CD79 [cytoplasm] + pmet_y000174 [mitochondrion] -> acetate [mitochondrion] + 2 H+ [mitochondrion] + NADH [mitochondrion]. aldehyde dehydrogenase (acetylaldehyde, NAD) (No1), encoded by YALI0C03025g.
- 7.7375e-06 prot_Q6C9V7 [cytoplasm] + pmet_y000174 [mitochondrion] -> acetate [mitochondrion] + 2 H+ [mitochondrion] + NADH [mitochondrion]. aldehyde dehydrogenase (acetylaldehyde, NAD) (No2), encoded by YALI0D07942g.
- 1.41e-05 prot_Q6C7J6 [cytoplasm] + pmet_y000174 [mitochondrion] -> acetate [mitochondrion] + 2 H+ [mitochondrion] + NADH [mitochondrion]. aldehyde dehydrogenase (acetylaldehyde, NAD) (No3), encoded by YALI0E00264g.
- 7.7375e-06 prot_Q6C2W9 [cytoplasm] + pmet_y000174 [mitochondrion] -> acetate [mitochondrion] + 2 H+ [mitochondrion] + NADH [mitochondrion]. aldehyde dehydrogenase (acetylaldehyde, NAD) (No4), encoded by YALI0F04444g.
- acetaldehyde + H2O + NADP(+) -> pmet_y000175 in the mitochondrion. aldehyde dehydrogenase (acetylaldehyde, NADP) (arm), encoded by YALI0C03025g or YALI0D07942g or YALI0E00264g or YALI0F04444g.
- 1.41e-05 prot_Q6CD79 [cytoplasm] + pmet_y000175 [mitochondrion] -> acetate [mitochondrion] + 2 H+ [mitochondrion] + NADPH [mitochondrion]. aldehyde dehydrogenase (acetylaldehyde, NADP) (No1), encoded by YALI0C03025g.
- 7.7375e-06 prot_Q6C9V7 [cytoplasm] + pmet_y000175 [mitochondrion] -> acetate [mitochondrion] + 2 H+ [mitochondrion] + NADPH [mitochondrion]. aldehyde dehydrogenase (acetylaldehyde, NADP) (No2), encoded by YALI0D07942g.
- 1.41e-05 prot_Q6C7J6 [cytoplasm] + pmet_y000175 [mitochondrion] -> acetate [mitochondrion] + 2 H+ [mitochondrion] + NADPH [mitochondrion]. aldehyde dehydrogenase (acetylaldehyde, NADP) (No3), encoded by YALI0E00264g.
- 7.7375e-06 prot_Q6C2W9 [cytoplasm] + pmet_y000175 [mitochondrion] -> acetate [mitochondrion] + 2 H+ [mitochondrion] + NADPH [mitochondrion]. aldehyde dehydrogenase (acetylaldehyde, NADP) (No4), encoded by YALI0F04444g.
- H2O + indol-3-ylacetaldehyde + NAD -> pmet_y000176 in the mitochondrion. aldehyde dehydrogenase (indole-3-acetaldehyde, NAD) (arm), encoded by YALI0C03025g or YALI0D07942g or YALI0E00264g or YALI0F04444g.
- 4.1152e-06 prot_Q6CD79 [cytoplasm] + pmet_y000176 [mitochondrion] -> 2 H+ [mitochondrion] + indole-3-acetate [mitochondrion] + NADH [mitochondrion]. aldehyde dehydrogenase (indole-3-acetaldehyde, NAD) (No1), encoded by YALI0C03025g.
- 5.2411e-06 prot_Q6C9V7 [cytoplasm] + pmet_y000176 [mitochondrion] -> 2 H+ [mitochondrion] + indole-3-acetate [mitochondrion] + NADH [mitochondrion]. aldehyde dehydrogenase (indole-3-acetaldehyde, NAD) (No2), encoded by YALI0D07942g.
- 4.1152e-06 prot_Q6C7J6 [cytoplasm] + pmet_y000176 [mitochondrion] -> 2 H+ [mitochondrion] + indole-3-acetate [mitochondrion] + NADH [mitochondrion]. aldehyde dehydrogenase (indole-3-acetaldehyde, NAD) (No3), encoded by YALI0E00264g.
- 5.2411e-06 prot_Q6C2W9 [cytoplasm] + pmet_y000176 [mitochondrion] -> 2 H+ [mitochondrion] + indole-3-acetate [mitochondrion] + NADH [mitochondrion]. aldehyde dehydrogenase (indole-3-acetaldehyde, NAD) (No4), encoded by YALI0F04444g.
- H2O + indol-3-ylacetaldehyde + NADP(+) -> pmet_y000178 in the mitochondrion. aldehyde dehydrogenase (indole-3-acetaldehyde, NADP) (arm), encoded by YALI0C03025g or YALI0D07942g or YALI0E00264g or YALI0F04444g.
- 4.1152e-06 prot_Q6CD79 [cytoplasm] + pmet_y000178 [mitochondrion] -> 2 H+ [mitochondrion] + indole-3-acetate [mitochondrion] + NADPH [mitochondrion]. aldehyde dehydrogenase (indole-3-acetaldehyde, NADP) (No1), encoded by YALI0C03025g.
- 5.2411e-06 prot_Q6C9V7 [cytoplasm] + pmet_y000178 [mitochondrion] -> 2 H+ [mitochondrion] + indole-3-acetate [mitochondrion] + NADPH [mitochondrion]. aldehyde dehydrogenase (indole-3-acetaldehyde, NADP) (No2), encoded by YALI0D07942g.
- 4.1152e-06 prot_Q6C7J6 [cytoplasm] + pmet_y000178 [mitochondrion] -> 2 H+ [mitochondrion] + indole-3-acetate [mitochondrion] + NADPH [mitochondrion]. aldehyde dehydrogenase (indole-3-acetaldehyde, NADP) (No3), encoded by YALI0E00264g.
- 5.2411e-06 prot_Q6C2W9 [cytoplasm] + pmet_y000178 [mitochondrion] -> 2 H+ [mitochondrion] + indole-3-acetate [mitochondrion] + NADPH [mitochondrion]. aldehyde dehydrogenase (indole-3-acetaldehyde, NADP) (No4), encoded by YALI0F04444g.
- 4-aminobutanal + H2O + NAD -> pmet_y000201 in the mitochondrion. Aminobutyraldehyde dehydrogenase (arm), encoded by YALI0C03025g or YALI0D07942g or YALI0E00264g or YALI0F04444g.
- 4.1152e-06 prot_Q6CD79 [cytoplasm] + pmet_y000201 [mitochondrion] -> gamma-aminobutyrate [mitochondrion] + 2 H+ [mitochondrion] + NADH [mitochondrion]. Aminobutyraldehyde dehydrogenase (No1), encoded by YALI0C03025g.
- 5.2411e-06 prot_Q6C9V7 [cytoplasm] + pmet_y000201 [mitochondrion] -> gamma-aminobutyrate [mitochondrion] + 2 H+ [mitochondrion] + NADH [mitochondrion]. Aminobutyraldehyde dehydrogenase (No2), encoded by YALI0D07942g.
- 4.1152e-06 prot_Q6C7J6 [cytoplasm] + pmet_y000201 [mitochondrion] -> gamma-aminobutyrate [mitochondrion] + 2 H+ [mitochondrion] + NADH [mitochondrion]. Aminobutyraldehyde dehydrogenase (No3), encoded by YALI0E00264g.
- 5.2411e-06 prot_Q6C2W9 [cytoplasm] + pmet_y000201 [mitochondrion] -> gamma-aminobutyrate [mitochondrion] + 2 H+ [mitochondrion] + NADH [mitochondrion]. Aminobutyraldehyde dehydrogenase (No4), encoded by YALI0F04444g.
- H2O [endoplasmic reticulum membrane] + phosphatidate [endoplasmic reticulum membrane] + 7.8468e-07 prot_Q6C7L9 [cytoplasm] -> phosphate [endoplasmic reticulum membrane] + diglyceride [endoplasmic reticulum membrane]. diacylglycerol pyrophosphate phosphatase (No1), encoded by YALI0D27016g.
- acyl-CoA + diglyceride -> CoA + triglyceride in the endoplasmic reticulum membrane. diacylglycerol acyltransferase (EC 2.3.1.20), encoded by YALI0E32769g. Reaction included due to bidirectional BLAST with S. cerevisiae gene, collapsed lipid metabolism
- triglyceride [endoplasmic reticulum membrane] + 1-acylglycerophosphoethanolamine [endoplasmic reticulum membrane] + 0.080221 prot_Q6C5M4 [cytoplasm] -> phosphatidylethanolamine [endoplasmic reticulum membrane] + diglyceride [endoplasmic reticulum membrane]. PE diacylglycerol acyltransferase (reversible) (No1), encoded by YALI0E16797g.
- phosphatidylethanolamine [endoplasmic reticulum membrane] + diglyceride [endoplasmic reticulum membrane] + 0.080221 prot_Q6C5M4 [cytoplasm] -> triglyceride [endoplasmic reticulum membrane] + 1-acylglycerophosphoethanolamine [endoplasmic reticulum membrane]. PE diacylglycerol acyltransferase (No1), encoded by YALI0E16797g.
- triglyceride [endoplasmic reticulum membrane] + 1-acylglycerophosphocholine [endoplasmic reticulum membrane] + 0.080221 prot_Q6C5M4 [cytoplasm] -> phosphatidylcholine [endoplasmic reticulum membrane] + diglyceride [endoplasmic reticulum membrane]. PC diacylglycerol acyltransferase (reversible) (No1), encoded by YALI0E16797g.
- phosphatidylcholine [endoplasmic reticulum membrane] + diglyceride [endoplasmic reticulum membrane] + 0.080221 prot_Q6C5M4 [cytoplasm] -> triglyceride [endoplasmic reticulum membrane] + 1-acylglycerophosphocholine [endoplasmic reticulum membrane]. PC diacylglycerol acyltransferase (No1), encoded by YALI0E16797g.
- H2O [Golgi membrane] + phosphatidate [Golgi membrane] + 7.8468e-07 prot_Q6CEM4 [cytoplasm] -> phosphate [Golgi membrane] + diglyceride [Golgi membrane]. diacylglycerol pyrophosphate phosphatase (No1), encoded by YALI0B14531g.
- ATP + glycerol + 1.6633e-07 prot_Q6C3E1 -> ADP + glycerol 3-phosphate + H+ in the cytoplasm. glycerol kinase (No1), encoded by YALI0F00484g.
- H2O [vacuolar membrane] + 1,2-diacylglycerol 3-diphosphate [vacuolar membrane] + 7.8468e-07 prot_Q6CEM4 [cytoplasm] -> phosphate [vacuolar membrane] + H+ [vacuolar membrane] + phosphatidate [vacuolar membrane]. DGPP phosphatase (No1), encoded by YALI0B14531g.
- H2O [vacuolar membrane] + phosphatidate [vacuolar membrane] + 7.8468e-07 prot_Q6CEM4 [cytoplasm] -> phosphate [vacuolar membrane] + diglyceride [vacuolar membrane]. diacylglycerol pyrophosphate phosphatase (No1), encoded by YALI0B14531g.
- H2O [vacuolar membrane] + 1-acyl-sn-glycerol 3-phosphate [vacuolar membrane] + 7.8468e-07 prot_Q6CEM4 [cytoplasm] -> phosphate [vacuolar membrane] + 1-monoglyceride [vacuolar membrane]. lysoPA phosphatase, vacuolar membrane (No1), encoded by YALI0B14531g.
- H2O [mitochondrion] + diglyceride [mitochondrion] + 1.7751e-08 prot_Q6C3X3 [cytoplasm] -> H+ [mitochondrion] + 1-monoglyceride [mitochondrion] + fatty acid [mitochondrion]. DAG lipase, mitochondrion (No1), encoded by YALI0E31515g.
- H2O [lipid particle] + phosphatidylcholine [lipid particle] + 1.7751e-08 prot_Q6C282 [cytoplasm] -> H+ [lipid particle] + fatty acid [lipid particle] + 1-acylglycerophosphocholine [lipid particle]. PC phospholipase A2, lipid particle (No1), encoded by YALI0F10010g.
- acyl-CoA + diglyceride -> CoA + triglyceride in the lipid particle. diacylglycerol acyltransferase (EC 2.3.1.20), encoded by YALI0E32769g. Reaction included due to bidirectional BLAST with S. cerevisiae gene, collapsed lipid metabolism
- CoA + triglyceride -> acyl-CoA + diglyceride in the lipid particle. diacylglycerol acyltransferase (reversible) (EC 2.3.1.20), encoded by YALI0E32769g. Reaction included due to bidirectional BLAST with S. cerevisiae gene, collapsed lipid metabolism
- H2O [lipid particle] + diglyceride [lipid particle] + 1.7751e-08 prot_Q6C8W4 [cytoplasm] -> H+ [lipid particle] + fatty acid [lipid particle] + 1-monoglyceride [lipid particle]. DAG lipase, lipid particle (No1), encoded by YALI0D16379g.
- H2O [lipid particle] + 1-monoglyceride [lipid particle] + 0.00024582 prot_Q6CBY1 [cytoplasm] -> H+ [lipid particle] + glycerol [lipid particle] + fatty acid [lipid particle]. MAG lipase (No1), encoded by YALI0C14520g.
- glycerol 3-phosphate [lipid particle] + acyl-CoA [lipid particle] + 0.0030259 prot_Q6CDI7 [cytoplasm] -> CoA [lipid particle] + 1-acyl-sn-glycerol 3-phosphate [lipid particle]. glycerol-3-phosphate/dihydroxyacetone phosphate acyltransferase (No1), encoded by YALI0C00209g.
- acyl-CoA [lipid particle] + 1-acylglycerophosphoethanolamine [lipid particle] + 1.7751e-08 prot_Q6C8W4 [cytoplasm] -> CoA [lipid particle] + phosphatidylethanolamine [lipid particle]. lysoPE acyltransferase, lipid particle (No1), encoded by YALI0D16379g.
- H2O [lipid particle] + phosphatidylethanolamine [lipid particle] + 1.7751e-08 prot_Q6C282 [cytoplasm] -> H+ [lipid particle] + fatty acid [lipid particle] + 1-acylglycerophosphoethanolamine [lipid particle]. PE phospholipase A2, lipid particle (No1), encoded by YALI0F10010g.
- H2O + triglyceride -> pmet_y001053 in the lipid particle. triacylglycerol lipase (arm), encoded by YALI0D17534g or YALI0F10010g.
- 1.7751e-08 prot_Q6C8R8 [cytoplasm] + pmet_y001053 [lipid particle] -> H+ [lipid particle] + fatty acid [lipid particle] + diglyceride [lipid particle]. triacylglycerol lipase (No1), encoded by YALI0D17534g.
- 1.7751e-08 prot_Q6C282 [cytoplasm] + pmet_y001053 [lipid particle] -> H+ [lipid particle] + fatty acid [lipid particle] + diglyceride [lipid particle]. triacylglycerol lipase (No2), encoded by YALI0F10010g.